Terpenoid backbone biosynthesis - Buceros rhinoceros silvestris (rhinoceros hornbill)
KEGG pathway brhi00900
Organism: Buceros rhinoceros silvestris (rhinoceros hornbill) (Eukaryotes > Animals > Birds > other Telluraves)
Derived from the reference map by orthology, which does not show that the pathway is active here.
Class: Metabolism > Metabolism of terpenoids and polyketides

C10-C20 isoprenoid biosynthesis, non-plant eukaryotes (module M00367, complete in this genome):
1. Dimethylallyl diphosphate + Isopentenyl diphosphate => Geranyl diphosphate. Dimethylallyl diphosphate + Isopentenyl diphosphate <=> Diphosphate + Geranyl diphosphate (R01658, EC 2.5.1.1). Catalysed by farnesyl diphosphate synthase: FDPS (104497505); geranylgeranyl diphosphate synthase, type III: GGPS1 (104494219).
2. Geranyl diphosphate + Isopentenyl diphosphate => trans,trans-Farnesyl diphosphate. Geranyl diphosphate + Isopentenyl diphosphate <=> Diphosphate + trans,trans-Farnesyl diphosphate (R02003, EC 2.5.1.10). Catalysed by farnesyl diphosphate synthase: FDPS; geranylgeranyl diphosphate synthase, type III: GGPS1.
3. trans,trans-Farnesyl diphosphate + Isopentenyl diphosphate => Geranylgeranyl diphosphate. trans,trans-Farnesyl diphosphate + Isopentenyl diphosphate <=> Diphosphate + Geranylgeranyl diphosphate (R02061, EC 2.5.1.29). Catalysed by geranylgeranyl diphosphate synthase, type III: GGPS1.

C5 isoprenoid biosynthesis, mevalonate pathway (module M00095, partly present):
1. Acetyl-CoA <=> Acetoacetyl-CoA. 2 Acetyl-CoA <=> CoA + Acetoacetyl-CoA (R00238, EC 2.3.1.9). Catalysed by acetyl-CoA C-acetyltransferase: ACAT1 (104491578), ACAT2 (104496107).
2. Acetoacetyl-CoA + Acetyl-CoA => (S)-3-Hydroxy-3-methylglutaryl-CoA. (S)-3-Hydroxy-3-methylglutaryl-CoA + CoA <=> Acetyl-CoA + H2O + Acetoacetyl-CoA (R01978, EC 2.3.3.10). Catalysed by hydroxymethylglutaryl-CoA synthase: HMGCS1 (104501348).
3. (S)-3-Hydroxy-3-methylglutaryl-CoA => (R)-Mevalonate. (R)-Mevalonate + CoA + 2 NADP+ <=> (S)-3-Hydroxy-3-methylglutaryl-CoA + 2 NADPH + 2 H+ (R02082, EC 1.1.1.34). Catalysed by hydroxymethylglutaryl-CoA reductase (NADPH): HMGCR (104493501).
4. (R)-Mevalonate => (R)-5-Phosphomevalonate. ATP + (R)-Mevalonate <=> ADP + (R)-5-Phosphomevalonate (R02245, EC 2.7.1.36). Catalysed by mevalonate kinase: MVK (104491439).
5. (R)-5-Phosphomevalonate => (R)-5-Diphosphomevalonate. Reaction R03245. No gene is listed for this step.
6. (R)-5-Diphosphomevalonate => Isopentenyl diphosphate. Reaction R01121. No gene is listed for this step.
7. Isopentenyl diphosphate <=> Dimethylallyl diphosphate (R01123, EC 5.3.3.2). Catalysed by isopentenyl-diphosphate Delta-isomerase: 104497190.

Further reactions:
  trans,trans-Farnesyl diphosphate => ditrans,polycis-Polyprenyl diphosphate. trans,trans-Farnesyl diphosphate + n Isopentenyl diphosphate <=> ditrans,polycis-Polyprenyl diphosphate + n Diphosphate (R05556, EC 2.5.1.87). Catalysed by ditrans,polycis-polyprenyl diphosphate synthase: DHDDS (104487991); dehydrodolichyl diphosphate syntase complex subunit NUS1: NUS1 (104497816).
  trans,trans-Farnesyl diphosphate => all-trans-Decaprenyl diphosphate. trans,trans-Farnesyl diphosphate + 7 Isopentenyl diphosphate <=> all-trans-Decaprenyl diphosphate + 7 Diphosphate (R09249, EC 2.5.1.91). Catalysed by decaprenyl-diphosphate synthase subunit 1: PDSS1 (104492292).
  trans,trans-Farnesyl diphosphate => S-Farnesyl protein. trans,trans-Farnesyl diphosphate + Protein-cysteine <=> S-Farnesyl protein + Diphosphate (R09844, EC 2.5.1.58). Catalysed by protein farnesyltransferase/geranylgeranyltransferase type-1 subunit alpha: FNTA (104488892).
  S-Farnesyl protein => Protein C-terminal S-farnesyl-L-cysteine. S-Farnesyl protein + H2O <=> Protein C-terminal S-farnesyl-L-cysteine + Peptide (R09845, EC 3.4.24.84). Catalysed by STE24 endopeptidase: ZMPSTE24 (104492640).
  Protein C-terminal S-farnesyl-L-cysteine => Protein C-terminal S-farnesyl-L-cysteine methyl ester. S-Adenosyl-L-methionine + Protein C-terminal S-farnesyl-L-cysteine <=> S-Adenosyl-L-homocysteine + Protein C-terminal S-farnesyl-L-cysteine methyl ester (R04496, EC 2.1.1.100). Catalysed by protein-S-isoprenylcysteine O-methyltransferase: ICMT (104495674).
  Farnesylcysteine => 2-trans,6-trans-Farnesal. Farnesylcysteine + Oxygen + H2O <=> 2-trans,6-trans-Farnesal + L-Cysteine + Hydrogen peroxide (R09562, EC 1.8.3.5, 1.8.3.6). Catalysed by prenylcysteine oxidase / farnesylcysteine lyase: PCYOX1 (104494485).

Modules complete in this genome:
  C10-C20 isoprenoid biosynthesis, non-plant eukaryotes (M00367)
